Clusters of the STRING functional association network
Organism: Pan troglodytes
Each line gives the genes, then the name.

STBD1, ZNF346, CK820_G0019265, CD164L2, C8H8orf58 -> Mixed, incl. Substrate localization to autophagosome, and CD164-related protein
NDUFS5, NDUFS2, NDUFS3, NDUFV1, NDUFA9, NDUFB1, NDUFB10, NDUFAB1, NDUFA7, NDUFB7, NDUFB3, NDUFB4, NDUFS4, NDUFA2, NDUFB2, NDUFB9, NDUFA8, NDUFB11-2, NDUFA1, NDUFA3-2, NDUFS8, NDUFS7, ENSPTRP00000056030, NDUFA6, ND3, MT-ND1, NDUFA11, ENSPTRP00000062963, ENSPTRP00000063462, ENSPTRP00000063724, NDUFB11, NDUFA12, NDUFA13, NDUFS1, NDUFA13-2, ENSPTRP00000069921, NDUFC2, LOC129143618, NDUFV2, NDUFB8, LOC107969209, LOC461194, NDUFA10, ENSPTRP00000080333, NDUFA5, NDUFB5, NDUFS6, NDUFV3, NDUFA5-2, NDUFB6, ENSPTRP00000093497, NDUFA3 -> NADH dehydrogenase complex
NDUFS5, NDUFS2, NDUFS3, NDUFV1, NDUFA9, NDUFB1, NDUFB10, NDUFAB1, NDUFA7, NDUFB7, NDUFB3, NDUFB4, NDUFS4, NDUFA2, NDUFB9, NDUFA8, NDUFB11-2, NDUFA1, NDUFA3-2, NDUFS8, NDUFS7, ENSPTRP00000056030, NDUFA6, ND3, MT-ND1, NDUFA11, ENSPTRP00000062963, ENSPTRP00000063724, NDUFB11, NDUFA12, NDUFA13, NDUFS1, NDUFA13-2, NDUFC2, NDUFV2, NDUFB8, LOC107969209, LOC461194, NDUFA10, NDUFA5, NDUFB5, NDUFS6, NDUFV3, NDUFA5-2, NDUFB6, ENSPTRP00000093497, NDUFA3 -> NADH dehydrogenase complex
NDUFS5, NDUFS2, NDUFS3, NDUFV1, NDUFA9, NDUFB1, NDUFB10, NDUFAB1, NDUFA7, NDUFB7, NDUFB3, NDUFB4, NDUFS4, NDUFA2, NDUFB9, NDUFA8, NDUFB11-2, NDUFA1, NDUFA3-2, NDUFS8, NDUFS7, ENSPTRP00000056030, NDUFA6, ND3, MT-ND1, NDUFA11, ENSPTRP00000063724, NDUFA12, NDUFA13, NDUFS1, NDUFA13-2, NDUFC2, NDUFV2, NDUFB8, NDUFA10, NDUFA5, NDUFB5, NDUFS6, NDUFV3, NDUFA5-2, NDUFB6, NDUFA3 -> NADH dehydrogenase complex
NDUFS5, NDUFS2, NDUFS3, NDUFV1, NDUFA9, NDUFB1, NDUFB10, NDUFAB1, NDUFA7, NDUFB7, NDUFB3, NDUFB4, NDUFS4, NDUFA2, NDUFB9, NDUFA8, NDUFB11-2, NDUFA1, NDUFS8, NDUFS7, ENSPTRP00000056030, NDUFA6, ND3, MT-ND1, NDUFA11, NDUFA12, NDUFA13, NDUFS1, NDUFC2, NDUFV2, NDUFB8, NDUFA10, NDUFB5, NDUFS6, NDUFV3, NDUFB6, NDUFA3 -> Respiratory chain
NDUFS5, NDUFA9, NDUFB1, NDUFB10, NDUFAB1, NDUFA7, NDUFB7, NDUFB3, NDUFB4, NDUFA2, NDUFB9, NDUFA8, NDUFB11-2, NDUFA1, ENSPTRP00000056030, NDUFA6, NDUFA11, NDUFA12, NDUFA13, NDUFS1, NDUFC2, NDUFB8, NDUFA10, NDUFB5, NDUFS6, NDUFV3, NDUFB6, NDUFA3 -> NADH dehydrogenase complex
NDUFS5, NDUFA9, NDUFB1, NDUFB10, NDUFAB1, NDUFA7, NDUFB7, NDUFB3, NDUFB4, NDUFA2, NDUFB9, NDUFA8, NDUFB11-2, NDUFA1, NDUFA6, NDUFA11, NDUFA12, NDUFC2, NDUFB8, NDUFA10, NDUFB5, NDUFB6 -> Respiratory chain
NDUFS5, NDUFA9, NDUFB1, NDUFB10, NDUFAB1, NDUFA7, NDUFB7, NDUFB3, NDUFB4, NDUFA2, NDUFB9, NDUFA8, NDUFA1, NDUFA11, NDUFA12, NDUFB5, NDUFB6 -> Respiratory chain
NDUFS5, NDUFA9, NDUFB10, NDUFAB1, NDUFA7, NDUFB7, NDUFB4, NDUFB9, NDUFA11, NDUFA12, NDUFB5, NDUFB6 -> Respiratory chain
NDUFA9, NDUFB10, NDUFA7, NDUFB4, NDUFA11, NDUFA12 -> Mixed, incl. NmrA-like family, and NADH dehydrogenase [ubiquinone] 1 alpha subcomplex subunit 12
NDUFB1, NDUFB3, NDUFA2, NDUFA8, NDUFA1 -> Mixed, incl. Mitochondrial ribosomal protein L51 / S25 / CI-B8 domain, and CHCH
NDUFS2, NDUFS3, NDUFV1, NDUFS4, MT-ND1 -> Ubiquinone
ND4, ND5, COX3, CYTB, COX1 -> Electron transport coupled proton transport, and Ubiquinol-cytochrome-c reductase activity
C1H1orf198, COX8A, COX6A1, UQCRC2, COX6A2, COX4I1, TRIR, UQCRFS1, COX6B1, COX7A2L, COX5B, COX4I2, CK820_G0027578, UQCRC1, COX7B2, UQCRB, COX6C, CYC1, COX7B, COX6B2, COA6, LOC740780, ENSPTRP00000059931, COX2, COX5A-2, COX7C, ENSPTRP00000064535, ENSPTRP00000065278, UQCRB-2, COX5A, LOC743898, UQCRQ, ENSPTRP00000076859, UQCR10, COX5B-2, LOC107974864, NDUFA4, ENSPTRP00000082001, LOC742376, UQCRHL, ENSPTRP00000086358, ENSPTRP00000089217, COX7A2, ENSPTRP00000092928, ENSPTRP00000093678 -> Cytochrome complex
COX8A, COX6A1, UQCRC2, COX6A2, COX4I1, UQCRFS1, COX6B1, COX7A2L, COX5B, COX4I2, CK820_G0027578, UQCRC1, COX7B2, UQCRB, COX6C, CYC1, COX7B, COX6B2, LOC740780, ENSPTRP00000059931, COX2, COX5A-2, COX7C, ENSPTRP00000064535, ENSPTRP00000065278, UQCRB-2, COX5A, LOC743898, UQCRQ, UQCR10, COX5B-2, LOC107974864, NDUFA4, ENSPTRP00000082001, LOC742376, UQCRHL, ENSPTRP00000086358, ENSPTRP00000089217, COX7A2 -> Cytochrome complex
UQCRC2, COX6A2, UQCRFS1, COX4I2, CK820_G0027578, UQCRC1, UQCRB, CYC1, COX6B2, ENSPTRP00000064535, ENSPTRP00000065278, UQCRB-2, COX5A, LOC743898, UQCRQ, UQCR10, LOC107974864, ENSPTRP00000082001, LOC742376, UQCRHL, ENSPTRP00000086358, ENSPTRP00000089217 -> Respiratory chain complex III, and Cytochrome c oxidase subunit Va
UQCRC2, COX6A2, UQCRFS1, COX4I2, CK820_G0027578, UQCRC1, UQCRB, CYC1, ENSPTRP00000064535, COX5A, LOC743898, UQCRQ, UQCR10, ENSPTRP00000082001, LOC742376, ENSPTRP00000086358, ENSPTRP00000089217 -> Respiratory chain complex III, and Cytochrome c oxidase subunit Va
UQCRC2, UQCRFS1, UQCRC1, UQCRB, UQCRQ, UQCR10 -> Respiratory chain complex III
CK820_G0027578, CYC1, LOC743898, ENSPTRP00000082001, ENSPTRP00000086358 -> Ubiquinol-cytochrome-c reductase activity
COX8A, COX6A1, COX4I1, COX6B1, COX5B, COX6C, COX7B, LOC740780, ENSPTRP00000059931, COX2, COX5A-2, COX7C, COX5B-2, NDUFA4, COX7A2 -> Mitochondrial respiratory chain complex IV
COX8A, COX4I1, COX6B1, COX6C, COX7B, LOC740780, COX2, COX5A-2, COX5B-2, NDUFA4 -> Mitochondrial respiratory chain complex IV
COX4I1, COX6B1, COX6C, COX2, COX5A-2 -> Mixed, incl. Cytochrome c oxidase subunit IV, and Cytochrome c oxidase, subunit Va/VI
WBP2, APOBEC3G, PMPCB, LOC471253, APOBEC3H, LOC470275 -> Deoxycytidine deaminase activity, and Mitochondrial processing peptidase complex
ATP5IF1, ATP5PB, ATP5MG, ATP5MC2, ATP5F1B, LOC735962, ATP5MPL, C17H17orf80, ATP5PD, ATP5F1D, ATP5F1E, ATP5ME, ATP5MC1, ATP5F1C, EIF5B, KDM5A, ATP6, ATP8, LOC104005313, ATP5F1A, ATP5MF, ENSPTRP00000065886, ENSPTRP00000066719, KDM5C, LOC467320, LOC740112, ATP5PO, ATP5MC3, ENSPTRP00000071640, ENSPTRP00000072313, LOC467061, ENSPTRP00000073602, ENSPTRP00000074374, ENSPTRP00000074655, ENSPTRP00000076236, ENSPTRP00000076277, ATP5PO-2, ENSPTRP00000077223, LOC466932, ENSPTRP00000081652, LOC129135916, ENSPTRP00000084202, ATP5MD, ENSPTRP00000087640, ENSPTRP00000087762, ATP5J2, LOC107972250, ENSPTRP00000093440, ATP5PF -> Proton-transporting ATP synthase complex
ATP5PB, ATP5MG, ATP5MC2, ATP5F1B, LOC735962, ATP5MPL, ATP5PD, ATP5F1D, ATP5F1E, ATP5ME, ATP5MC1, ATP5F1C, ATP6, ATP8, LOC104005313, ATP5F1A, ATP5MF, ENSPTRP00000065886, ENSPTRP00000066719, LOC467320, LOC740112, ATP5PO, ATP5MC3, ENSPTRP00000071640, ENSPTRP00000072313, LOC467061, ENSPTRP00000073602, ENSPTRP00000074374, ENSPTRP00000074655, ENSPTRP00000076236, ENSPTRP00000076277, ATP5PO-2, ENSPTRP00000077223, ENSPTRP00000081652, LOC129135916, ENSPTRP00000084202, ATP5MD, ENSPTRP00000087640, ENSPTRP00000087762, ATP5J2, LOC107972250, ENSPTRP00000093440, ATP5PF -> Proton-transporting ATP synthase complex
ATP5PB, ATP5MG, ATP5MC2, ATP5F1B, LOC735962, ATP5MPL, ATP5PD, ATP5F1D, ATP5F1E, ATP5ME, ATP5MC1, ATP5F1C, ATP6, ATP8, ATP5F1A, ATP5MF, ENSPTRP00000065886, ENSPTRP00000066719, LOC467320, LOC740112, ATP5PO, ATP5MC3, LOC467061, ENSPTRP00000074374, ENSPTRP00000074655, ENSPTRP00000076236, ENSPTRP00000076277, ATP5PO-2, ENSPTRP00000077223, LOC129135916, ENSPTRP00000084202, ATP5MD, ENSPTRP00000087640, ENSPTRP00000087762, ATP5J2, LOC107972250, ENSPTRP00000093440, ATP5PF -> Mitochondrial proton-transporting ATP synthase complex
ATP5PB, ATP5MG, ATP5MC2, ATP5F1B, LOC735962, ATP5MPL, ATP5PD, ATP5F1D, ATP5F1E, ATP5ME, ATP5MC1, ATP5F1C, ATP6, ATP8, ATP5F1A, ATP5MF, ENSPTRP00000065886, ENSPTRP00000066719, LOC467320, LOC740112, ATP5PO, ATP5MC3, LOC467061, ENSPTRP00000076236, ENSPTRP00000076277, ATP5PO-2, ENSPTRP00000077223, LOC129135916, ATP5MD, ENSPTRP00000087640, ENSPTRP00000087762, ENSPTRP00000093440, ATP5PF -> Mitochondrial proton-transporting ATP synthase complex
ATP5PB, ATP5MG, ATP5MC2, ATP5F1B, ATP5PD, ATP5F1D, ATP5ME, ATP5MC1, ATP5F1C, ATP6, ATP8, ATP5F1A, ENSPTRP00000065886, ENSPTRP00000066719, LOC467320, LOC740112, ATP5PO, ATP5MC3, LOC467061, ENSPTRP00000076277, ATP5PO-2, ENSPTRP00000077223, LOC129135916, ENSPTRP00000087640, ENSPTRP00000093440, ATP5PF -> Mitochondrial proton-transporting ATP synthase complex
ATP5MG, ATP5MC2, ATP5F1B, ATP5PD, ATP5F1D, ATP5ME, ATP5MC1, ATP5F1C, ATP6, ATP8, ATP5F1A, ENSPTRP00000066719, LOC740112, ATP5PO, ATP5MC3, ENSPTRP00000076277, ATP5PO-2, LOC129135916, ENSPTRP00000093440 -> Mitochondrial proton-transporting ATP synthase complex
ATP5MC2, ATP5F1B, ATP5PD, ATP5F1D, ATP5MC1, ATP5F1C, ATP6, ATP8, ATP5F1A, ENSPTRP00000066719, ATP5PO, ATP5MC3 -> ATP synthesis, and ATP synthase, F0 complex, subunit C
ATP5F1B, ATP5F1D, ATP5F1C, ATP5F1A, ENSPTRP00000066719 -> CF(1), and Mitochondrial ATP synthase B chain precursor (ATP-synt_B)
ATP5MC2, ATP5MC1, ATP6, ATP8, ATP5MC3 -> ATP synthase, F0 complex, subunit C, and CF(0)
ATP5MG, ATP5ME, ATP5PO-2, LOC129135916, ENSPTRP00000093440 -> Mitochondrial proton-transporting ATP synthase complex, coupling factor F(o)
ATP5PB, ENSPTRP00000065886, LOC467061, ENSPTRP00000077223, ENSPTRP00000087640, ATP5PF -> Mitochondrial proton-transporting ATP synthase complex
PAN3, ATXN2, PABPC1L2A, PABPC4L, PAN2, LOC100612723 -> PAN complex, and PABP, RNA recognition motif 2
NDUFAF1, TMEM186, NDUFAF7, NDUFAF5, NDUFAF3, TIMMDC1, ACAD9, NDUFAF4, NUBPL, NDUFAF6, TMEM126B, ENSPTRP00000063518, ECSIT, NDUFAF2, ENSPTRP00000082669, ENSPTRP00000091309 -> Complex I biogenesis
NDUFAF1, TMEM186, NDUFAF3, TIMMDC1, ACAD9, NDUFAF4, TMEM126B, ENSPTRP00000063518, ECSIT, ENSPTRP00000082669 -> Mixed, incl. Complex I intermediate-associated protein 30 (CIA30), and Uncharacterised protein family (UPF0240)
NDUFAF1, TIMMDC1, ACAD9, TMEM126B, ECSIT -> Mixed, incl. Transmembrane protein 126, and Complex I intermediate-associated protein 30 (CIA30)
NDUFAF7, NDUFAF5, NUBPL, NDUFAF6, NDUFAF2, ENSPTRP00000091309 -> Mixed, incl. AAA domain, and Squalene/phytoene synthase
CNST, PPA1, TCIRG1, ATP6V0A2, ATP12A, ATP4B, ATP6V1D, ATP6V0C, ATP6V0D1, MEAK7, TMEM199, WDR7, LIM2, ATP6V1E2, ATP6V1B1, ATP6V1A, DMXL1, ATP6V0A4, ATP6V0D2, ATP6V1G1, ATP6AP1, WDR13, ATP6V0E1, RNASEK, EBPL, ATP6V1C1, ATP6V1F-2, ATP6V0E2, ENSPTRP00000061866, LOC104001552, PLPP4, LOC101058953, ROGDI, ATP6V1F, LOC745048, ATP6AP1L, ATP4A, ATP6V1E1-2, ATP6V1E1, ATP6V1G3, ATP6V1H, ATP6V0A4-2, VMA21, ATP6V0B, ATP6V1B2, ENSPTRP00000082371, ATP6V1G2, ATP6V0E2-2, DMXL2, ATP6V1C2, ATP6V0A1, ENSPTRP00000089762, LHPP -> Proton-transporting V-type ATPase complex, and RAVE complex
